Organism: Trifolium pratense
Source: MapMan bin assignment (PLAZA 5.0)

Genes assigned to this bin (1):
- TPR.G7634

MapMan bin: Lipid metabolism > glycerolipid biosynthesis > cardiolipin > cardiolipin synthase
Identifier: 5.2.8.1
Parent bin: Lipid metabolism > glycerolipid biosynthesis > cardiolipin
